Chromatin organisation > DNA methylation > RNA-directed DNA methylation (RdDM) pathway > downstream SUVH-DNAJ methylation reader complex > methylated DNA binding component SUVH1/3
Solanum tuberosum, MapMan bin assignment (PLAZA 5.0)

Identifier: 12.5.1.16.1
Parent bin: Chromatin organisation > DNA methylation > RNA-directed DNA methylation (RdDM) pathway > downstream SUVH-DNAJ methylation reader complex

Genes assigned to this bin (2):
- LOC102579046 (histone-lysine N-methyltransferase, H3 lysine-9 specific SUVH1-like)
- LOC102601580 (histone-lysine N-methyltransferase, H3 lysine-9 specific SUVH1-like)
